Organism: Extibacter muris. Proteins placed by automatic annotation (unreviewed entries).

Other members. Genes: E1963_13390 (A0A4R4FEH7)

Pathway: sucrose metabolism (glycan biosynthesis) in Extibacter muris.
